Organism: Flavobacterium omnivorum. Proteins placed by automatic annotation (unreviewed entries).

Member: 6-carboxytetrahydropterin synthase (EC 4.1.2.50). Genes: SAMN04488062_101146 (A0A1G7VSJ0), SAMN04488062_106153 (A0A1G8BU00)
  7,8-dihydroneopterin 3'-triphosphate + H2O = 6-carboxy-5,6,7,8-tetrahydropterin + triphosphate + acetaldehyde + 2 H(+) [RHEA:27966]
Member: 7-carboxy-7-deazaguanine synthase (EC 4.3.99.3). Genes: queE (SAMN04488062_1035, A0A1G7Y0A4)
  6-carboxy-5,6,7,8-tetrahydropterin + H(+) = 7-carboxy-7-carbaguanine + NH4(+) [RHEA:27974]

Pathway: 7-cyano-7-deazaguanine biosynthesis (purine metabolism) in Flavobacterium omnivorum.
